XMP biosynthesis via de novo pathway in Megasphaera stantonii

Class: Purine metabolism. Proteins placed by automatic annotation (unreviewed entries).

Sub-pathway: XMP from IMP
Step 1 of 1: IMP dehydrogenase (EC 1.1.1.205). Genes: guaB (DKB62_04545, A0A346AYF0)
  IMP + NAD(+) + H2O = XMP + NADH + H(+) [RHEA:11708]
